Biofilm formation - Pseudomonas aeruginosa - Pseudomonas cucumis
KEGG pathway pcuc02025
Organism: Pseudomonas cucumis (Prokaryotes > Bacteria > other Gammaproteobacteria > Pseudomonas)
Genes are placed on KEGG's reference pathway by orthology. The organism may not use every step.
Only part of this genome's gene assignments is listed here.
Class: Cellular Processes > Cellular community - prokaryotes

Interactions and regulation (reference wiring, genes placed by orthology):
- Key: -> activation, -| inhibition, => induced expression, =| repressed expression, --- binding, -+- dissociation, ..> indirect effect, -/- lost interaction, ... state change.
- crp/PSH97_00935 [crp]/PSH97_06735 [crp] =| PSH97_07915 [flrA]
- crp/PSH97_00935 [crp]/PSH97_06735 [crp] => PSH97_03910 [lasR]
- PSH97_24390 [ladS] -> PSH97_07460 [barA]
- PSH97_07460 [barA] -> uvrY (phosphorylation)
- flgM -| fliA
- csrA =| tagF group (tagF, tssK, tagH, tssA, tssB, tssC, tssG, tssH, PSH97_27710 [ppkA], PSH97_27590 [stp1], PSH97_27715 [stp1]); PSH97_04585 [algA]/PSH97_28270 [algA]
- csrA -| PSH97_21865 [sadC]; PSH97_03910 [lasR] (indirect effect)
- PSH97_05070 [wspB] -> PSH97_05095 [wspR]; PSH97_05090 [wspF] (phosphorylation)
- 3',5'-Cyclic diGMP -> PSH97_04630 [alg44]
- 3',5'-Cyclic diGMP -| PSH97_07915 [flrA]
- PSH97_07915 [flrA] =| PSH97_04585 [algA]/PSH97_28270 [algA]

Genes:
- trpE (PSH97_25355): anthranilate synthase component I [K01657; EC 4.1.3.27]
- PSH97_25345: aminodeoxychorismate\/anthranilate synthase component II [K01658; EC 4.1.3.27]
- flgM (PSH97_07285): negative regulator of flagellin synthesis FlgM [K02398]
- fliA (PSH97_08040): RNA polymerase sigma factor FliA [K02405]
- pilG (PSH97_26280): twitching motility two-component system response regulator PilG [K02657]
- pilH (PSH97_26275): twitching motility two-component system response regulator PilH [K02658]
- csrA (PSH97_07195): carbon storage regulator [K03563]
- csrA (PSH97_10080): carbon storage regulator [K03563]
- csrA (PSH97_20355): carbon storage regulator [K03563]
- cpdA (PSH97_02330): 3',5'-cyclic-AMP phosphodiesterase [K03651; EC 3.1.4.53]
- PSH97_07460: response regulator [K07678; EC 2.7.13.3]
- uvrY (PSH97_16195): two-component system, NarL family, invasion response regulator UvrY [K07689]
- PSH97_00935: Crp/Fnr family transcriptional regulator [K10914]
- PSH97_06735: cyclic nucleotide-binding domain-containing protein [K10914]
- crp (PSH97_25325): cAMP-activated global transcriptional regulator CRP [K10914]
- PSH97_07915: sigma-54 dependent transcriptional regulator [K10941]
- PSH97_05095: PleD family two-component system response regulator [K11444; EC 2.7.7.65]
- tagF (PSH97_27720): type VI secretion system protein ImpM [K11890]
- tssK (PSH97_12545): type VI secretion system protein ImpJ [K11893]
- tssK (PSH97_27605): type VI secretion system protein ImpJ [K11893]
- tssK (PSH97_27735): type VI secretion system protein ImpJ [K11893]
- tssG (PSH97_12510): type VI secretion system protein ImpH [K11895]
- tssG (PSH97_27635): type VI secretion system protein ImpH [K11895]
- tssG (PSH97_27795): type VI secretion system protein ImpH [K11895]
- tssC (PSH97_12530): type VI secretion system protein ImpC [K11900]
- tssC (PSH97_27675): type VI secretion system protein ImpC [K11900]
- tssC (PSH97_27760): type VI secretion system protein ImpC [K11900]
- tssB (PSH97_12535): type VI secretion system protein ImpB [K11901]
- tssB (PSH97_27680): type VI secretion system protein ImpB [K11901]
- tssB (PSH97_27755): type VI secretion system protein ImpB [K11901]
- tssA (PSH97_12560): type VI secretion system protein ImpA [K11902]
- tssA (PSH97_27750): type VI secretion system protein ImpA [K11902]
- tssH (PSH97_12505): type VI secretion system protein VasG [K11907]
- tssH (PSH97_27630): type VI secretion system protein VasG [K11907]
- tssH (PSH97_27800): type VI secretion system protein VasG [K11907]
- PSH97_27710: serine\/threonine-protein kinase [K11912; EC 2.7.11.1]
- tagH (PSH97_27745): type VI secretion system protein [K11913]
- PSH97_27590: serine\/threonine-protein phosphatase [K11915; EC 3.1.3.16]
- PSH97_27715: protein phosphatase 2C domain-containing protein [K11915; EC 3.1.3.16]
- PSH97_03900: acyl-homoserine-lactone synthase [K13060; EC 2.3.1.184]
- PSH97_21430: acyl-homoserine-lactone synthase [K13060; EC 2.3.1.184]
- PSH97_05070: chemotaxis protein CheW [K13488]
- PSH97_05090: chemotaxis response regulator protein-glutamate methylesterase [K13491; EC 3.1.1.61]
- PSH97_04585: mannose-1-phosphate guanylyltransferase\/mannose-6-phosphate isomerase [K16011; EC 2.7.7.13, 5.3.1.8]
- PSH97_28270: mannose-1-phosphate guanylyltransferase\/mannose-6-phosphate isomerase [K16011; EC 2.7.7.13, 5.3.1.8]
- PSH97_03910: LuxR family transcriptional regulator [K18304]
- PSH97_04630: alginate biosynthesis protein Alg44 [K19291; EC 2.4.1.33]
- PSH97_24390: 7TM diverse intracellular signaling domain-containing protein [K20971]
- PSH97_19790: response regulator [K20973; EC 2.7.13.3]
- PSH97_07515: ATP-binding protein [K20974; EC 2.7.13.3]
- PSH97_12285: PAS-domain containing protein [K20975; EC 2.7.13.3]
- PSH97_07965: fused response regulator/phosphatase [K20977]
- PSH97_21865: GGDEF domain-containing protein [K21019; EC 2.7.7.65]
- PSH97_03335: diguanylate cyclase [K21021; EC 2.7.7.65]
- PSH97_13185: EAL domain-containing protein [K21023; EC 2.7.7.65]
- PSH97_22010: EAL domain-containing protein [K21024; EC 3.1.4.52]
